Chromatin organisation > post-translational histone modification > histone deacetylation > HD1 histone deacetylase family > class-I histone deacetylase activities > SNL-HDA19 histone deacetylase complex > key scaffold component SNL
Acer truncatum, MapMan bin assignment (PLAZA 5.0)

Identifier: 12.3.2.1.1.2.2
Parent bin: Chromatin organisation > post-translational histone modification > histone deacetylation > HD1 histone deacetylase family > class-I histone deacetylase activities > SNL-HDA19 histone deacetylase complex

Genes assigned to this bin (2):
- Atru.chr11.1925
- Atru.chr8.2428
